One subsystem of 2800387.3 (emmamglass/ProbioticsAndWomensHealth), a genome-scale metabolic model of Prevotella illustrans: 12 reactions and 20 genes.
The model file names no subsystems; reactions are grouped by the subsystem or pathway that their identifiers have in BiGG, VMH, KEGG or MetaCyc, so a group may be only a fragment of its pathway.
The model names genes by KEGG entries, such as meku:HUW50_15545. These are probably homologs, not this organism's own genes.

reaction | equation | compartment | EC | gene rule | PMID
beta-D-Fructan fructohydrolase | Levan + H2O <-> D-Fructose | cytosol | 3.2.1.80 | meku:HUW50_15545 or marf:CJ739_2575 | -
ATP:D-fructose 6-phosphotransferase | ATP + D-Fructose <-> ADP + H+ + 6-O-phosphonato-beta-D-fructofuranose | cytosol | 2.7.1.1, 2.7.1.4 | poc:NCTC13071_00432 or poc:NCTC13071_00537 | -
Diphosphate:Beta-D-Fructose-6-Phosphate 1-Phosphotransferase | PPi + 6-O-phosphonato-beta-D-fructofuranose <-> Phosphate + H+ + 1,6-di-O-phosphonato-beta-D-fructofuranose | cytosol | 2.7.1.90 | poc:NCTC13071_01538 | -
D-mannose-6-phosphate aldose-ketose-isomerase | D-mannose-6-phosphate <-> 6-O-phosphonato-beta-D-fructofuranose | cytosol | 5.3.1.8 | peo:AS203_08910 | -
D-Mannose 6-phosphate 1,6-phosphomutase | D-Mannose1-phosphate <-> D-mannose-6-phosphate | cytosol | 5.4.2.8 | bbag:E1O_12680 or poc:NCTC13071_02075 | -
D-Fructose 1-phosphate D-glyceraldehyde-3-phosphate-lyase | D-fructose-1-phosphate <-> D-Glyceraldehyde + Glycerone-phosphate | cytosol | 4.1.2.13 | peo:AS203_00030 or pmz:HMPREF0659_A5379 | -
L-fucose:NAD+ 1-oxidoreductase | L-Fucose + NAD <-> L-Fucono-1,5-lactone + NADH + H+ | cytosol | 1.1.1.122 | sof:NCTC11214_00914 | -
Mannose-1-Phosphate Guanylyltransferase | GTP + D-Mannose1-phosphate -> PPi + GDP-mannose | cytosol | 2.7.7.13 | pmz:HMPREF0659_A6263 or poc:NCTC13071_01345 or ful:C4N20_04100 or pet:PEIBARAKI_6548 | -
GDP-D-mannose 4,6-dehydratase | GDP-mannose -> GDP-4-dehydro-D-rhamnose + H2O | cytosol | 4.2.1.47 | pje:CRM71_10140 or hty:BN2458_PEG0800 | -
GDP-L-fucose synthase | NADPH + H+ + GDP-4-dehydro-D-rhamnose <-> GDP-L-fucose + NADP | cytosol | 1.1.1.271 | pmz:HMPREF0659_A6868 | -
D-Allose-6-Phosphate Aldose-Ketose-Isomerase | D-Allose 6-phosphate <-> Allulose 6-phosphate | cytosol | 5.3.1.- | poc:NCTC13071_01635 | -
ATP:6-deoxy-L-galactose 1-phosphotransferase | L-Fucose + ATP <-> L-Fucose 1-phosphate + ADP + H+ | cytosol | 2.7.1.52 | sus:Acid_0569 | -

Genes: meku:HUW50_15545, marf:CJ739_2575, pje:CRM71_10140, hty:BN2458_PEG0800, bbag:E1O_12680, poc:NCTC13071_02075, peo:AS203_00030, pmz:HMPREF0659_A5379, poc:NCTC13071_00432, poc:NCTC13071_00537, sof:NCTC11214_00914, poc:NCTC13071_01538, pmz:HMPREF0659_A6868, pmz:HMPREF0659_A6263, poc:NCTC13071_01345, ful:C4N20_04100, pet:PEIBARAKI_6548, poc:NCTC13071_01635, sus:Acid_0569, peo:AS203_08910

Subsystem: Fructose and mannose metabolism